Chorismate biosynthesis in Acinetobacter wuhouensis

Class: Metabolic intermediate biosynthesis. Proteins placed by automatic annotation (unreviewed entries).

Sub-pathway: chorismate from D-erythrose 4-phosphate and phosphoenolpyruvate
Step 1 of 7: 3-deoxy-7-phosphoheptulonate synthase (EC 2.5.1.54). Genes: EXU28_13760 (A0A4Q7AI09), EXU28_02900 (A0A4Q7AME9)
  D-erythrose 4-phosphate + phosphoenolpyruvate + H2O = 7-phospho-2-dehydro-3-deoxy-D-arabino-heptonate + phosphate [RHEA:14717]
Step 2 of 7: 3-dehydroquinate synthase (EC 4.2.3.4). Genes: aroB (EXU28_06945, A0A4Q7AK70)
  7-phospho-2-dehydro-3-deoxy-D-arabino-heptonate = 3-dehydroquinate + phosphate [RHEA:21968]
Step 3 of 7: 3-dehydroquinate dehydratase (EC 4.2.1.10). Genes: aroD (EXU28_14020, A0A4Q7ADW2), aroQ (EXU28_02965, A0A4Q7AJK1)
  3-dehydroquinate = 3-dehydroshikimate + H2O [RHEA:21096]
Step 4 of 7: shikimate dehydrogenase (NADP(+)) (EC 1.1.1.25). Genes: aroE (EXU28_11225, A0A4Q7AHZ6)
  shikimate + NADP(+) = 3-dehydroshikimate + NADPH + H(+) [RHEA:17737]
Step 5 of 7: shikimate kinase (EC 2.7.1.71). Genes: aroK (EXU28_06940, A0A4Q7AKS1)
  shikimate + ATP = 3-phosphoshikimate + ADP + H(+) [RHEA:13121]
Step 6 of 7: 3-phosphoshikimate 1-carboxyvinyltransferase (EC 2.5.1.19). Genes: aroA (EXU28_14620, A0A4Q7AFS6)
  3-phosphoshikimate + phosphoenolpyruvate = 5-O-(1-carboxyvinyl)-3-phosphoshikimate + phosphate [RHEA:21256]
Step 7 of 7: chorismate synthase (EC 4.2.3.5). Genes: aroC (EXU28_13825, A0A385C3V1)
  5-O-(1-carboxyvinyl)-3-phosphoshikimate = chorismate + phosphate [RHEA:21020]
